Organism: Mycolicibacterium hippocampi. Proteins placed by automatic annotation (unreviewed entries).

Other members. Genes: lspA (MHIP_35530, A0A7I9ZPU2), lspA (HLY00_5913, A0A850PQU0)

Pathway: lipoprotein biosynthesis (signal peptide cleavage) (protein modification) in Mycolicibacterium hippocampi.
